Gut microbiome atlas model msp_1118: Purine metabolism
Organism: unclassified Lachnospiraceae (metagenomic species pangenome msp_1118)
39 reactions.
The model file names no subsystems; reactions are grouped by the subsystem or pathway that their identifiers have in BiGG, VMH, KEGG or MetaCyc, so a group may be only a fragment of its pathway.

reaction | equation | compartment | EC | gene rule | PMID
ATP phosphohydrolase (protein-secreting) | H2O + ATP → ADP + Phosphate + H+ | cytosol | 3.6.1.3, 3.6.1.5, 3.6.1.8, 3.6.1.15, 3.6.3.1, 3.6.3.2, 3.6.3.3, 3.6.3.4, 3.6.3.5, 3.6.3.6, 3.6.3.7, 3.6.3.8, 3.6.3.9, 3.6.3.10, 3.6.3.11, 3.6.3.12, 3.6.3.14, 3.6.3.15, 3.6.3.16, 3.6.3.17, 3.6.3.18, 3.6.3.19, 3.6.3.20, 3.6.3.21, 3.6.3.22, 3.6.3.23, 3.6.3.24, 3.6.3.25, 3.6.3.26, 3.6.3.27, 3.6.3.28, 3.6.3.29, 3.6.3.30, 3.6.3.31, 3.6.3.32, 3.6.3.33, 3.6.3.34, 3.6.3.35, 3.6.3.36, 3.6.3.37, 3.6.3.38, 3.6.3.39, 3.6.3.40, 3.6.3.41, 3.6.3.42, 3.6.3.43, 3.6.3.44, 3.6.3.46, 3.6.3.47, 3.6.3.48, 3.6.3.49, 3.6.3.50, 3.6.3.51, 3.6.3.52, 3.6.3.53, 3.6.4.1, 3.6.4.2, 3.6.4.3, 3.6.4.4, 3.6.4.5, 3.6.4.6, 3.6.4.7, 3.6.4.8, 3.6.4.9, 3.6.4.10, 3.6.4.11, 3.6.1.- | - | -
ATP:AMP phosphotransferase | ATP + AMP ⇌ 2 ADP | cytosol | 2.7.4.3 | - | -
Adenosine 5'-monophosphate phosphohydrolase | H2O + AMP → Phosphate + H+ + Adenosine | cytosol | 3.1.3.5, 3.1.3.5 | - | -
Guanosine 5'-triphosphate pyrophosphohydrolase | H2O + GTP → PPi + GMP | cytosol | 3.6.1.8, 3.6.1.19 | - | -
ATP:(d)GMP phosphotransferase | ATP + GMP ⇌ ADP + GDP | cytosol | 2.7.4.8 | - | -
Guanosine 5'-monophosphate phosphohydrolase | H2O + GMP → Phosphate + H+ + Guanosine | cytosol | 3.1.3.5, 3.1.3.5 | - | -
guanosine:orthophosphate ribosyltransferase | Phosphate + H+ + Guanosine ⇌ Guanine + Ribose 1-phosphate | cytosol | 2.4.2.1, 2.4.2.15 | - | -
GMP:pyrophosphate phosphoribosyltransferase | PRPP + Guanine → PPi + GMP | cytosol | 2.4.2.7, 2.4.2.8, 2.4.2.22 | - | -
Xanthosine-5'-phosphate:ammonia ligase (AMP-forming) | ATP + NH3 + XMP ⇌ PPi + AMP + H+ + GMP | cytosol | 6.3.4.1, 6.3.5.2 | - | -
Deoxyguanosine:orthophosphate ribosyltransferase | Phosphate + H+ + Deoxyguanosine ⇌ Guanine + deoxyribose-1-phosphate | cytosol | 2.4.2.1, 2.4.2.4 | - | -
Deoxyadenosine:orthophosphate ribosyltransferase | Phosphate + H+ + Deoxyadenosine ⇌ Adenine + deoxyribose-1-phosphate | cytosol | 2.4.2.1, 2.4.2.4 | - | -
AMP:pyrophosphate phosphoribosyltransferase | PRPP + Adenine → PPi + AMP | cytosol | 2.4.2.7, 2.4.2.8 | - | -
Adenine aminohydrolase | H2O + H+ + Adenine → NH3 + HYXN | cytosol | 3.5.4.2 | - | -
IMP:pyrophosphate phosphoribosyltransferase | PRPP + HYXN → PPi + IMP | cytosol | 2.4.2.8 | - | -
Inosine 5'-monophosphate phosphohydrolase | H2O + IMP → Phosphate + H+ + Inosine | cytosol | 3.1.3.5, 3.1.3.5 | - | -
IMP:NAD+ oxidoreductase | H2O + NAD + IMP ⇌ NADH + H+ + XMP | cytosol | 1.1.1.205 | - | -
Xanthosine-5'-phosphate:L-glutamine amido-ligase (AMP-forming) | H2O + ATP + L-Glutamine + XMP → PPi + AMP + L-Glutamate + H+ + GMP | cytosol | 6.3.5.2 | - | -
Xanthosine 5'-phosphate phosphohydrolase | H2O + XMP → Phosphate + H+ + Xanthosine | cytosol | 3.1.3.5, 3.1.3.5 | - | -
ATP:GTP 3'-pyrophosphotransferase | ATP + GTP → AMP + Guanosine 5'-triphosphate,3'-diphosphate | cytosol | 2.7.6.5 | - | -
Guanosine 3'-diphosphate 5'-triphosphate 5'-phosphohydrolase | H2O + Guanosine 5'-triphosphate,3'-diphosphate → Phosphate + H+ + Guanosine 3',5'-bis(diphosphate) | cytosol | 3.6.1.11, 3.6.1.40 | - | -
GTP:pyruvate O2-phosphotransferase | GDP + Phosphoenolpyruvate → Pyruvate + GTP | cytosol | 2.7.1.40 | - | -
ATP:sulfate adenylyltransferase | ATP + Sulfate + H+ → PPi + APS | cytosol | 2.7.7.4 | - | -
ATP:adenylylsulfate 3'-phosphotransferase | ATP + APS → ADP + 3-phosphoadenylylsulfate | cytosol | 2.7.1.25 | - | -
Inosine 5'-triphosphate pyrophosphohydrolase | H2O + ITP → PPi + IMP | cytosol | 3.6.1.8, 3.6.1.19 | - | -
5-Phosphoribosylamine:pyrophosphate phosphoribosyltransferase | H2O + L-Glutamine + PRPP → PPi + L-Glutamate + 5-Phosphoribosylamine | cytosol | 2.4.2.14 | - | -
5-Phospho-D-ribosylamine:glycine ligase (ADP-forming) | ATP + Glycine + 5-Phosphoribosylamine → ADP + Phosphate + H+ + GAR | cytosol | 6.3.4.13 | - | -
10-Formyltetrahydrofolate:5'-phosphoribosylglycinamide | 10-Formyltetrahydrofolate + GAR → H+ + Tetrahydrofolate + N-Formyl-GAR | cytosol | 2.1.2.2 | - | -
5'-Phosphoribosylformylglycinamide:L-glutamine amido-ligase | H2O + ATP + L-Glutamine + N-Formyl-GAR → ADP + Phosphate + L-Glutamate + H+ + 5'-Phosphoribosylformylglycinamidine | cytosol | 6.3.5.3 | - | -
2-(Formamido)-N1-(5-phosphoribosyl)acetamidine cyclo-ligase | ATP + 5'-Phosphoribosylformylglycinamidine ⇌ ADP + Phosphate + H+ + AIR | cytosol | 6.3.3.1 | - | -
XMP:pyrophosphate phosphoribosyltransferase | PRPP + XAN → PPi + XMP | cytosol | 2.4.2.22, 2.4.2.8 | - | -
XTP pyrophosphohydrolase | H2O + XTP → PPi + XMP | cytosol | 3.6.1.19 | - | -
2'-Deoxyinosine-5'-triphosphate pyrophosphohydrolase | H2O + dITP → PPi + dIMP | cytosol | 3.6.1.19 | - | -
1-(5-Phosphoribosyl)-5-amino-4-carboxyimidazole:L-aspartate ligase | ATP + L-Aspartate + 5'-Phosphoribosyl-4-carboxy-5-aminoimidazole → ADP + Phosphate + 2 H+ + SAICAR | cytosol | 6.3.2.6 | - | -
Ribonucleotide reductase: GTP | GTP + trdrd → H2O + dGTP + trdox | cytosol | 1.17.4.2 | - | -
2'-Deoxyguanosine 5'-triphosphate pyrophosphohydrolase | H2O + dGTP → PPi + dGMP | cytosol | 3.6.1.19 | - | -
2'-Deoxyguanosine 5'-monophosphate phosphohydrolase | H2O + dGMP → Phosphate + H+ + Deoxyguanosine | cytosol | 3.1.3.5, 3.1.3.5 | - | -
dGTP triphosphohydrolase | H+ + Deoxyguanosine + Triphosphate → H2O + dGTP | cytosol | 3.1.5.1 | - | -
ATP:(d)GMP phosphotransferase | ATP + dGMP ⇌ ADP + dGDP | cytosol | 2.7.4.12, 2.7.4.8 | - | -
dATP:pyruvate O2-phosphotransferase | Phosphoenolpyruvate + dGDP → Pyruvate + dGTP | cytosol | 2.7.1.40 | - | -